Organism: Raphanus sativus
Source: PlantRegMap
Method: promoter motif matches that lie in conserved elements or pass the FunTFBS conservation filter

Targets with a functional binding site (FunTFBS) (3):
Rsa1.0_00537.1_g00015.1 Rsa1.0_00838.1_g00015.1 Rsa1.0_01745.1_g00002.1

Targets with a motif in a conserved element (74):
Rsa1.0_00001.1_g00034.1, Rsa1.0_00012.1_g00007.1, Rsa1.0_00015.1_g00059.1, Rsa1.0_00017.1_g00123.1, Rsa1.0_00034.1_g00008.1, Rsa1.0_00044.1_g00030.1, Rsa1.0_00055.1_g00037.1, Rsa1.0_00066.1_g00014.1, Rsa1.0_00087.1_g00093.1, Rsa1.0_00094.1_g00017.1, Rsa1.0_00099.1_g00002.1, Rsa1.0_00099.1_g00003.1, Rsa1.0_00114.1_g00001.1, Rsa1.0_00121.1_g00037.1, Rsa1.0_00124.1_g00004.1, Rsa1.0_00183.1_g00024.1, Rsa1.0_00202.1_g00003.1, Rsa1.0_00213.1_g00021.1, Rsa1.0_00231.1_g00007.1, Rsa1.0_00231.1_g00008.1, Rsa1.0_00237.1_g00043.1, Rsa1.0_00247.1_g00011.1, Rsa1.0_00302.1_g00006.1, Rsa1.0_00327.1_g00004.1, Rsa1.0_00332.1_g00017.1,
Rsa1.0_00369.1_g00005.1, Rsa1.0_00419.1_g00019.1, Rsa1.0_00460.1_g00013.1, Rsa1.0_00487.1_g00002.1, Rsa1.0_00497.1_g00003.1, Rsa1.0_00533.1_g00015.1, Rsa1.0_00542.1_g00002.1, Rsa1.0_00542.1_g00003.1, Rsa1.0_00602.1_g00011.1, Rsa1.0_00606.1_g00012.1, Rsa1.0_00657.1_g00020.1, Rsa1.0_00660.1_g00016.1, Rsa1.0_00713.1_g00005.1, Rsa1.0_00776.1_g00006.1, Rsa1.0_00876.1_g00008.1, Rsa1.0_00978.1_g00004.1, Rsa1.0_01018.1_g00004.1, Rsa1.0_01061.1_g00010.1, Rsa1.0_01078.1_g00002.1, Rsa1.0_01134.1_g00006.1, Rsa1.0_01135.1_g00006.1, Rsa1.0_01175.1_g00002.1, Rsa1.0_01262.1_g00004.1, Rsa1.0_01305.1_g00002.1, Rsa1.0_01430.1_g00007.1,
Rsa1.0_01430.1_g00008.1, Rsa1.0_01466.1_g00001.1, Rsa1.0_01540.1_g00008.1, Rsa1.0_01652.1_g00001.1, Rsa1.0_01821.1_g00004.1, Rsa1.0_01850.1_g00004.1, Rsa1.0_01995.1_g00003.1, Rsa1.0_02026.1_g00005.1, Rsa1.0_02117.1_g00007.1, Rsa1.0_02117.1_g00008.1, Rsa1.0_02162.1_g00005.1, Rsa1.0_02359.1_g00004.1, Rsa1.0_03134.1_g00007.1, Rsa1.0_03367.1_g00001.1, Rsa1.0_03569.1_g00004.1, Rsa1.0_03926.1_g00003.1, Rsa1.0_03952.1_g00001.1, Rsa1.0_04071.1_g00003.1, Rsa1.0_04884.1_g00002.1, Rsa1.0_05189.1_g00001.1, Rsa1.0_06026.1_g00001.1, Rsa1.0_06168.1_g00003.1, Rsa1.0_06641.1_g00001.1, Rsa1.0_06915.1_g00001.1

Regulon: Rsa1.0_00089.1_g00031.1 targets
